detoxification of reactive carbonyls in chloroplasts

Organism: Dianthus caryophyllus
Source: CarnationCyc enzyme list, placed on PMN pathways by enzyme name (computationally predicted pathway/genome database)

Reaction steps:
1. acrolein + NADPH + H+ <=> allyl alcohol + NADP+ (EC 1.1.1.54; ALLYL-ALCOHOL-DEHYDROGENASE-RXN)
   enzyme: acrolein aldehyde reductase, encoded by DCA18934, DCA61101, DCA8198, DCA40782, DCA9254, DCA9255, DCA33503, DCA33504
2. acrolein + NADPH + H+ => 1-propanal + NADP+ (EC 1.3.1; RXN-12281)
   enzyme: acrolein reductase, encoded by DCA47429
3. H+ + methylglyoxal + NADPH => hydroxyacetone + NADP+ (EC 1.1.1.21; RXN0-4281)
   enzyme: methylglyoxal reductase, encoded by DCA35662, DCA35663, DCA292, DCA25818, DCA18934, DCA6097, DCA61101, DCA8198, DCA40782, DCA9254, DCA9255, DCA4210, DCA33503, DCA33504, DCA3393, DCA3394, DCA15737
4. (Z)-3-hexanal + NADPH + H+ => (Z)-hex-3-en-ol + NADP+ (EC 1.1.1; RXN-12300)
   enzyme: cis-3-hexenal reducatase, encoded by DCA35662, DCA35663, DCA292, DCA25818, DCA6097, DCA4210, DCA3393, DCA3394, DCA15737
5. (E)-2-hexenal + NADPH + H+ => (E)-2-hexenol + NADP+ (EC 1.1.1.2; RXN-12299)
   enzyme: trans-2-hexenal reductase, encoded by DCA35662, DCA35663, DCA292, DCA25818, DCA18934, DCA6097, DCA61101, DCA8198, DCA40782, DCA9254, DCA9255, DCA4210, DCA33503, DCA33504, DCA3393, DCA3394, DCA15737
6. (E)-2-pentenal + NADPH + H+ => (E)-2-pentenol + NADP+ (EC 1.1.1; RXN-12297)
   enzyme: trans-2-pentenal reductase, encoded by DCA35662, DCA35663, DCA292, DCA25818, DCA18934, DCA6097, DCA61101, DCA8198, DCA40782, DCA9254, DCA9255, DCA4210, DCA33503, DCA33504, DCA3393, DCA3394, DCA15737
7. trans-4-hexen-3-one + NADPH + H+ => hexan-3-one + NADP+ (EC 1.3.1; RXN-12296)
   enzyme: trans-4-hexen-3-one reductase, encoded by DCA47429
8. pent-1-en-3-one + NADPH + H+ => 1-pentan-3-one + NADP+ (EC 1.3.1; RXN-12295)
   enzyme: 1-penten-3-one reductase, encoded by DCA47429
9. but-1-en-3-one + NADPH + H+ => butan-2-one + NADP+ (EC 1.3.1; RXN-12293)
   enzyme: but-1-en-3-one reductase, encoded by DCA47429
10. (Z)-but-2-enal + NADPH + H+ => 1-butanal + NADP+ (EC 1.3.1; RXN-12292)
   enzyme: crotonaldehyde redutase, encoded by DCA47429

Genes (18): DCA18934, DCA61101, DCA8198, DCA40782, DCA9254, DCA9255, DCA33503, DCA33504, DCA47429, DCA35662, DCA35663, DCA292, DCA25818, DCA6097, DCA4210, DCA3393, DCA3394, DCA15737

Identifier: PWY-6786
Synonyms: detoxification of small reactive electrophile species in chloroplasts
Pathway class: Metabolic Clusters; Detoxification
Linked pathways: (Z)-3-hexanal -> lipid peroxidation; (E)-2-pentenal -> lipid peroxidation; pent-1-en-3-one -> lipid peroxidation; (E)-2-hexenal -> lipd peroxidation; trans-4-hexen-3-one -> lipid peroxidation; but-1-en-3-one -> lipid peroxidation; (Z)-but-2-enal -> lipid peroxidation; acrolein -> lipid peroxidation
Evidence in the reference record: author statement, experimental
References: PMID 21169366, 19616008

Summary (from the reference record of this pathway):
General Background Oxidative stress in plants often occurs in response to biotic and abiotic stresses. The reactive oxygen species that form under oxidative stress can damage numerous biomolecules, including proteins and lipids. The chloroplast, an organelle often subject to oxidative stress, contains a high proportion of linolenic and linoleic acids in its membrane. When these prevalent fatty acids undergo lipid peroxidation, a variety of short-chain carbonyls may be formed. A subset of these, α,β-unsaturated carbonyls, such as acrolein are known to cause damage to cells and tissues. In chloroplasts, this damage can threaten to disrupt to vital process of photosynthesis [PMID 18538576, 19578873, 12694595]. Therefore, several mechnisms for detoxifying these reactive carbonyl compounds are present in chloroplasts [PMID 21169366]. Glutathione-S-transferase (GST)-based modification of toxic compounds is one robust system that is supported by high levels of glutathione in the chloroplast. But, there is evidence that compounds such as acrolein reduce the rate of photosynthesis when glutathione needed for detoxification in not available to allow the function of several Calvin cycle enzymes [PMID 19578873]. The NADPH-dependent set of reactions depicted in this metabolic cluster provide another means for reducing the toxicity of reactive eletrophilic carbonyl compounds in the chloroplast [PMID 21169366, 19616008]. Similar pathways for detoxification are likely to exist in the mitochondria and cytosol, but, they will be carried out by a set of related enzymes present in those compartments [PMID 21169366]. About This Pathway Two different type of enzymatic activities that can be used to minimize the threat posed by reactive carbonyl compounds are shown in this metabolic cluster. AOR acts to reduce the the unsaturated bond on α,β-unsaturated carbonyls, leading to the production of saturated ketones and aldehydes. Although the action of this enzyme is important, it cannot detoxify the whole assortment of reactive carbonyl compounds on its own. First, it does not show strong activity against α,β-unsaturated carbonyls that have more than 5 carbons. Second, the saturated aldehydes produced by AOR can also be dangerous to the plant. Therefore, additional enzymes with over-lapping substrate specificities, namely, a chloroplastic aldo-keto reductase and chloroplastic aldehyde reductase contribute to the protection of this organelle by reducing the carbonyl groups on toxic compounds to yield the corresponding alcohols [PMID 21169366, 19616008].
